Dimethylallyl diphosphate biosynthesis in Echeneis naucrates

Class: Isoprenoid biosynthesis. Proteins placed by automatic annotation (unreviewed entries).

Sub-pathway: dimethylallyl diphosphate from isopentenyl diphosphate
Step 1 of 1: isopentenyl-diphosphate Delta-isomerase (EC 5.3.3.2). Genes: idi1 (A0A665VKW3)
  isopentenyl diphosphate = dimethylallyl diphosphate [RHEA:23284]
